A KEGG organism pathway
Organism: Saimiri boliviensis boliviensis (Bolivian squirrel monkey) (Eukaryotes > Animals > Mammals > Primates)
Derived from the reference map by orthology, which does not show that the pathway is active here.

[Genes]
  ADA (101044764): adenosine deaminase [K01488; EC 3.5.4.4]
  CD40 (101037196): tumor necrosis factor receptor superfamily member 5 isoform X1 [K03160]
  CD40LG (101051030): CD40 ligand [K03161]
  UNG (101032423): uracil-DNA glycosylase [K03648; EC 3.2.2.27]
  IL2RG (101047979): cytokine receptor common subunit gamma isoform X1 [K05070]
  IL7R (101044161): interleukin-7 receptor subunit alpha [K05072]
  TNFRSF13B (101033595): tumor necrosis factor receptor superfamily member 13B [K05150]
  TNFRSF13C (101029370): tumor necrosis factor receptor superfamily member 13C [K05151]
  TAP1 (101050206): antigen peptide transporter 1 [K05653; EC 7.4.2.14]
  TAP2 (101052015): LOW QUALITY PROTEIN: antigen peptide transporter 2 [K05654; EC 7.4.2.14]
  LCK (101041579): tyrosine-protein kinase Lck isoform X2 [K05856; EC 2.7.10.2]
  CD3D (101029738): T-cell surface glycoprotein CD3 delta chain [K06450]
  CD3E (101030803): T-cell surface glycoprotein CD3 epsilon chain [K06451]
  CD4 (101028824): T-cell surface glycoprotein CD4 [K06454]
  CD8A (101045342): T-cell surface glycoprotein CD8 alpha chain [K06458]
  CD8B (101044254): T-cell surface glycoprotein CD8 beta chain isoform X3 [K06459]
  CD19 (101048436): B-lymphocyte antigen CD19 isoform X2 [K06465]
  PTPRC (101035726): receptor-type tyrosine-protein phosphatase C isoform X1 [K06478; EC 3.1.3.48]
  CD79A (101029232): B-cell antigen receptor complex-associated protein alpha chain [K06506]
  ICOS (101042252): inducible T-cell costimulator isoform X1 [K06713]
  101033685: immunoglobulin heavy chain [K06856]
  101040997: immunoglobulin heavy chain [K06856]
  101041646: immunoglobulin heavy chain [K06856]
  101054381: immunoglobulin heavy chain [K06856]
  IKBKG (101043425): NF-kappa-B essential modulator isoform X1 [K07210]
  ZAP70 (101036932): tyrosine-protein kinase ZAP-70 [K07360; EC 2.7.10.2]
  BTK (101054345): LOW QUALITY PROTEIN: tyrosine-protein kinase BTK [K07370; EC 2.7.10.2]
  BLNK (101034678): B-cell linker protein [K07371]
  CIITA (101049282): MHC class II transactivator isoform X1 [K08060; EC 2.7.11.1]
  RFX5 (101038197): DNA-binding protein RFX5 isoform X2 [K08061]
  RFXANK (101044361): DNA-binding protein RFXANK isoform X1 [K08062]
  RFXAP (101027776): regulatory factor X-associated protein [K08063]
  AIRE (101037254): autoimmune regulator [K10603]
  RAG1 (101033618): V(D)J recombination-activating protein 1 [K10628; EC 2.3.2.27]
  DCLRE1C (101039809): DNA cross-link repair 1C protein [K10887; EC 3.1.-.-]
  RAG2 (101034251): recombination-activating protein 2 [K10988]
  AICDA (101034094): activation-induced cytidine deaminase [K10989; EC 3.5.4.38]
  JAK3 (101034707): LOW QUALITY PROTEIN: tyrosine-protein kinase JAK3 [K11218; EC 2.7.10.2]
  ORAI1 (101044294): calcium release-activated calcium channel protein 1 [K16056]

The pathway described above: Primary immunodeficiency - Saimiri boliviensis boliviensis (Bolivian squirrel monkey)
KEGG pathway sbq05340
Class: Human Diseases > Immune disease
